Organism: Marchantia polymorpha
Source: MapMan bin assignment (MapMan store resource 538)

Linker histone (1):
mapoly0035s0095

MapMan bin: Chromatin organisation > chromatin structure > DNA bridging
Identifier: 12.1.2
Parent bin: Chromatin organisation > chromatin structure
Child terms with annotated genes: Chromatin organisation > chromatin structure > DNA bridging > linker histone (H1) (1)
